Propanoate metabolism in Acidovorax delafieldii CCH4 A2
Subsystem of EMBL GEMs Acidovorax delafieldii CCH4 A2, a genome-scale metabolic model of Acidovorax delafieldii CCH4 A2. It holds 3 reactions and 2 genes.
The model file names no subsystems; reactions are grouped by the subsystem or pathway that their identifiers have in BiGG, VMH, KEGG or MetaCyc, so a group may be only a fragment of its pathway.

reaction | equation | compartment | EC | gene rule | PMID
ACS2: Acetyl-CoA synthase (propionate) | ATP + CoA + Propionate (n-C3:0) → AMP + Propanoyl-CoA + Diphosphate | cytosol | 6.2.1.17 | WP_099046550.1 | -
PPCOAC: Propionyl-CoA carboxylase | ATP + Bicarbonate + Propanoyl-CoA → ADP + H+ + (S)-Methylmalonyl-CoA + Phosphate | cytosol | 6.4.1.3 | WP_060978238.1 | -
MMTSAO: (S)-Methylmalonate semialdehyde:NAD+ oxidoreductase (CoA-propanoylating) | CoA + NAD+ + (S)-Methylmalonate semialdehyde → CO2 + NADH + Propanoyl-CoA | cytosol | 1.2.1.27 | - | -

Genes: WP_099046550.1, WP_060978238.1